# F511_05912 targets

Organism: Dorcoceras hygrometricum
Source: PlantRegMap
Method: promoter scan with the factor's binding motif, no further support

Genes with the motif in their promoter (344):
F511_02669, F511_13399, F511_06175, F511_35411, F511_38231, F511_17197, F511_42114, F511_44867, F511_37583, F511_29205, F511_22888, F511_18829, F511_01140, F511_23100, F511_45263, F511_15698, F511_45043, F511_23078, F511_15604, F511_27766, F511_04356, F511_17655, F511_04795, F511_03251, F511_09282,
F511_05206, F511_25186, F511_31263, F511_18997, F511_25670, F511_00018, F511_12345, F511_17665, F511_26190, F511_04487, F511_43116, F511_46068, F511_33160, F511_00681, F511_11294, F511_06390, F511_32066, F511_26086, F511_42182, F511_42447, F511_35954, F511_09533, F511_09488, F511_05320, F511_12920,
F511_17695, F511_08817, F511_28332, F511_16626, F511_17173, F511_32869, F511_31900, F511_45215, F511_23811, F511_43802, F511_00055, F511_19644, F511_38699, F511_07415, F511_04840, F511_44448, F511_03163, F511_33700, F511_34826, F511_30499, F511_31538, F511_33994, F511_35345, F511_26892, F511_02997,
F511_32127, F511_00214, F511_33117, F511_09689, F511_29294, F511_02125, F511_32788, F511_28195, F511_09508, F511_35208, F511_05003, F511_43695, F511_24574, F511_21349, F511_14667, F511_13622, F511_40265, F511_31456, F511_33042, F511_27404, F511_01531, F511_25991, F511_35109, F511_07898, F511_07966,
F511_02816, F511_18051, F511_12708, F511_05693, F511_06843, F511_15623, F511_10529, F511_46432, F511_41985, F511_11351, F511_41177, F511_19772, F511_39400, F511_35576, F511_27221, F511_45810, F511_36301, F511_24172, F511_05628, F511_09684, F511_21906, F511_21475, F511_15438, F511_34675, F511_01133,
F511_12005, F511_08317, F511_36042, F511_42672, F511_05009, F511_14216, F511_18455, F511_42847, F511_00812, F511_17062, F511_02445, F511_39034, F511_42263, F511_46499, F511_40424, F511_11772, F511_24233, F511_33135, F511_44535, F511_33545, F511_31830, F511_09319, F511_43757, F511_31482, F511_00862,
F511_36931, F511_38698, F511_37584, F511_30349, F511_23327, F511_28344, F511_12861, F511_27918, F511_41681, F511_20974, F511_35882, F511_28674, F511_39404, F511_13426, F511_47523, F511_06152, F511_10152, F511_40738, F511_02640, F511_13664, F511_01392, F511_04433, F511_36413, F511_04864, F511_27005,
F511_11247, F511_25618, F511_11283, F511_40608, F511_32313, F511_28662, F511_16114, F511_31789, F511_06315, F511_35685, F511_35015, F511_05959, F511_00891, F511_39782, F511_33716, F511_22077, F511_43990, F511_14735, F511_32423, F511_12880, F511_06317, F511_45537, F511_08149, F511_08006, F511_00890,
F511_25066, F511_34581, F511_38099, F511_34180, F511_31149, F511_34307, F511_12392, F511_22857, F511_01329, F511_43079, F511_31772, F511_17406, F511_03301, F511_30194, F511_46211, F511_34772, F511_06652, F511_39015, F511_09758, F511_20112, F511_04946, F511_04408, F511_03307, F511_39789, F511_13086,
F511_43838, F511_12004, F511_21362, F511_03628, F511_20026, F511_01045, F511_30065, F511_07390, F511_02883, F511_08215, F511_33378, F511_07745, F511_19570, F511_24573, F511_42897, F511_02943, F511_16976, F511_16444, F511_26690, F511_28455, F511_15967, F511_40159, F511_26301, F511_19679, F511_21046,
F511_35423, F511_22285, F511_07724, F511_12879, F511_26473, F511_26461, F511_03684, F511_33746, F511_33874, F511_03558, F511_39527, F511_10539, F511_36184, F511_12081, F511_34269, F511_08983, F511_23573, F511_34358, F511_37991, F511_25347, F511_00986, F511_41163, F511_00754, F511_28225, F511_22683,
F511_20310, F511_20840, F511_35894, F511_07279, F511_24215, F511_30051, F511_14602, F511_17604, F511_35454, F511_05364, F511_32122, F511_16361, F511_05267, F511_22669, F511_10610, F511_09313, F511_34644, F511_08995, F511_29413, F511_45085, F511_19431, F511_27969, F511_29921, F511_34626, F511_15958,
F511_12969, F511_10879, F511_17638, F511_03976, F511_06478, F511_33171, F511_39118, F511_17148, F511_00396, F511_22885, F511_03673, F511_29175, F511_41746, F511_02112, F511_38289, F511_19920, F511_29601, F511_34929, F511_13250, F511_36932, F511_02834, F511_33442, F511_12648, F511_43120, F511_14727,
F511_40253, F511_13889, F511_21766, F511_04947, F511_32209, F511_32830, F511_03867, F511_23428, F511_45676, F511_41183, F511_00585, F511_25132, F511_33759, F511_14166, F511_02922, F511_37014, F511_24647, F511_18178, F511_44445
